Folate biosynthesis in Anseongella ginsenosidimutans Gsoil 524

Genome GCF_008033235.1 (Bacteroidota); 7 of 9 orthologous groups present.

- FolE, GTP cyclohydrolase I (COG0302; EC 3.5.4.16): FRZ59_RS03605 (WP_207910205.1, 214 aa)
  GTP + H2O = 7,8-dihydroneopterin 3'-triphosphate + formate + H(+)
- NIF3, GTP cyclohydrolase II (COG0327; EC 3.5.4.16): FRZ59_RS02125 (WP_132127515.1, 364 aa)
  GTP + H2O = 7,8-dihydroneopterin 3'-triphosphate + formate + H(+)
- FolB, Dihydroneopterin aldolase (COG1539; EC 4.1.2.25): FRZ59_RS13480 (WP_132128964.1, 124 aa)
  7,8-dihydroneopterin = 6-hydroxymethyl-7,8-dihydropterin + glycolaldehyde
- FolK, 7,8-dihydro-6-hydroxymethylpterin-pyrophosphokinase (COG0801; EC 2.7.6.3): FRZ59_RS16090 (WP_132129849.1, 163 aa)
  6-hydroxymethyl-7,8-dihydropterin + ATP = (7,8-dihydropterin-6-yl)methyl diphosphate + AMP + H(+)
- FolP, Dihydropteroate synthase (COG0294; EC 2.5.1.15): FRZ59_RS00125 (WP_132127873.1, 276 aa)
  (7,8-dihydropterin-6-yl)methyl diphosphate + 4-aminobenzoate = 7,8-dihydropteroate + diphosphate
- FolC, Folylpolyglutamate synthase/Dihydrofolate synthase (COG0285; EC 6.3.2.12;EC 6.3.2.17): FRZ59_RS10520 (WP_132130194.1, 434 aa)
  7,8-dihydropteroate + L-glutamate + ATP = 7,8-dihydrofolate + ADP + phosphate + H(+); (6S)-5,6,7,8-tetrahydrofolyl-(gamma-L-Glu)(n) + L-glutamate + ATP = (6S)-5,6,7,8-tetrahydrofolyl-(gamma-L-Glu)(n+1) + ADP + phosphate + H(+)
- FolA, Dihydrofolate reductase (COG0262; EC 1.5.1.3): FRZ59_RS01780 (WP_132127578.1, 206 aa), FRZ59_RS04015 (WP_132128035.1, 188 aa), FRZ59_RS05920 (WP_132130475.1, 181 aa), FRZ59_RS10200 (WP_132129606.1, 181 aa), FRZ59_RS10205 (WP_132129607.1, 197 aa), FRZ59_RS12235 (WP_158640622.1, 174 aa), FRZ59_RS12730 (WP_132128824.1, 163 aa), FRZ59_RS15060 (WP_132128629.1, 202 aa)
  (6S)-5,6,7,8-tetrahydrofolate + NADP(+) = 7,8-dihydrofolate + NADPH + H(+)
Not found in this genome: FolE2 (COG1469), PhoA (COG1785)
